L-methionine biosynthesis via de novo pathway in Papilio polytes

Class: Amino-acid biosynthesis. Proteins placed by automatic annotation (unreviewed entries).

Other members. Genes: I4DMV1
